D-ribose degradation in Paramixta manurensis

Class: Carbohydrate metabolism. Proteins placed by automatic annotation (unreviewed entries).

Sub-pathway: D-ribose 5-phosphate from beta-D-ribopyranose
Step 1 of 2: D-ribose pyranase (EC 5.4.99.62). Genes: rbsD (PMPD1_4294, A0A6M8UVU7)
  beta-D-ribopyranose = beta-D-ribofuranose [RHEA:25432]
Step 2 of 2: ribokinase (EC 2.7.1.15). Genes: rbsK (PMPD1_0617, A0A6M8U7J1), rbsK (PMPD1_3229, A0A6M8UEZ3), rbsK (PMPD1_4290, A0A6M8UH10)
  D-ribose + ATP = D-ribose 5-phosphate + ADP + H(+) [RHEA:13697]

Not placed at a step:
Member: deoxyribokinase (EC 2.7.1.229). Genes: deoK (PMPD1_0774, A0A6M8U506)
  2-deoxy-D-ribose + ATP = 2-deoxy-D-ribose 5-phosphate + ADP + H(+) [RHEA:30871]
